Organism: Caballeronia terrestris. Proteins placed by automatic annotation (unreviewed entries).

Sub-pathway: IMP from 5-formamido-1-(5-phospho-D-ribosyl)imidazole-4-carboxamide
Step 1 of 1: IMP cyclohydrolase (EC 3.5.4.10); phosphoribosylaminoimidazolecarboxamide formyltransferase (EC 2.1.2.3). Genes: purH (AWB67_01847, A0A158HJ80)
  IMP + H2O = 5-formamido-1-(5-phospho-D-ribosyl)imidazole-4-carboxamide [RHEA:18445]
  (6R)-10-formyltetrahydrofolate + 5-amino-1-(5-phospho-beta-D-ribosyl)imidazole-4-carboxamide = 5-formamido-1-(5-phospho-D-ribosyl)imidazole-4-carboxamide + (6S)-5,6,7,8-tetrahydrofolate [RHEA:22192]

Sub-pathway: N(1)-(5-phospho-D-ribosyl)glycinamide from 5-phospho-alpha-D-ribose 1-diphosphate
Step 1 of 2: amidophosphoribosyltransferase (EC 2.4.2.14). Genes: purF (AWB67_01211, A0A158G9G7)
  5-phospho-beta-D-ribosylamine + L-glutamate + diphosphate = 5-phospho-alpha-D-ribose 1-diphosphate + L-glutamine + H2O [RHEA:14905]
Step 2 of 2: phosphoribosylamine--glycine ligase (EC 6.3.4.13). Genes: purD (AWB67_02311, A0A158I1N0)
  5-phospho-beta-D-ribosylamine + glycine + ATP = N(1)-(5-phospho-beta-D-ribosyl)glycinamide + ADP + phosphate + H(+) [RHEA:17453]

Sub-pathway: N(2)-formyl-N(1)-(5-phospho-D-ribosyl)glycinamide from N(1)-(5-phospho-D-ribosyl)glycinamide (10-formyl THF route)
Step 1 of 1: phosphoribosylglycinamide formyltransferase 1 (EC 2.1.2.2). Genes: purN (AWB67_01190, A0A158G7D6)
  N(1)-(5-phospho-beta-D-ribosyl)glycinamide + (6R)-10-formyltetrahydrofolate = N(2)-formyl-N(1)-(5-phospho-beta-D-ribosyl)glycinamide + (6S)-5,6,7,8-tetrahydrofolate + H(+) [RHEA:15053]

Sub-pathway: N(2)-formyl-N(1)-(5-phospho-D-ribosyl)glycinamide from N(1)-(5-phospho-D-ribosyl)glycinamide (formate route)
Step 1 of 1: phosphoribosylglycinamide formyltransferase 2 (EC 6.3.1.21). Genes: purT (AWB67_04556, A0A158JZA9)
  N(1)-(5-phospho-beta-D-ribosyl)glycinamide + formate + ATP = N(2)-formyl-N(1)-(5-phospho-beta-D-ribosyl)glycinamide + ADP + phosphate + H(+) [RHEA:24829]

Sub-pathway: 5-amino-1-(5-phospho-D-ribosyl)imidazole from N(2)-formyl-N(1)-(5-phospho-D-ribosyl)glycinamide
Step 1 of 2: phosphoribosylformylglycinamidine synthase (EC 6.3.5.3). Genes: purL (AWB67_03567, A0A158J9S6)
  N(2)-formyl-N(1)-(5-phospho-beta-D-ribosyl)glycinamide + L-glutamine + ATP + H2O = 2-formamido-N(1)-(5-O-phospho-beta-D-ribosyl)acetamidine + L-glutamate + ADP + phosphate + H(+) [RHEA:17129]
Step 2 of 2: phosphoribosylformylglycinamidine cyclo-ligase (EC 6.3.3.1). Genes: purM (AWB67_04454, A0A158JYV6)
  2-formamido-N(1)-(5-O-phospho-beta-D-ribosyl)acetamidine + ATP = 5-amino-1-(5-phospho-beta-D-ribosyl)imidazole + ADP + phosphate + H(+) [RHEA:23032]

Sub-pathway: 5-amino-1-(5-phospho-D-ribosyl)imidazole-4-carboxylate from 5-amino-1-(5-phospho-D-ribosyl)imidazole (N5-CAIR route)
Step 1 of 2: 5-(carboxyamino)imidazole ribonucleotide synthase (EC 6.3.4.18). Genes: purK (AWB67_00471, A0A158FBP0)
  5-amino-1-(5-phospho-beta-D-ribosyl)imidazole + hydrogencarbonate + ATP = 5-carboxyamino-1-(5-phospho-D-ribosyl)imidazole + ADP + phosphate + 2 H(+) [RHEA:19317]
Step 2 of 2: 5-(carboxyamino)imidazole ribonucleotide mutase (EC 5.4.99.18). Genes: purE (AWB67_00472, A0A158FBR8)
  5-carboxyamino-1-(5-phospho-D-ribosyl)imidazole + H(+) = 5-amino-1-(5-phospho-D-ribosyl)imidazole-4-carboxylate [RHEA:13193]

Sub-pathway: 5-amino-1-(5-phospho-D-ribosyl)imidazole-4-carboxamide from 5-amino-1-(5-phospho-D-ribosyl)imidazole-4-carboxylate
Step 1 of 2: phosphoribosylaminoimidazolesuccinocarboxamide synthase (EC 6.3.2.6). Genes: purC (AWB67_00473, A0A158FB53)
  5-amino-1-(5-phospho-D-ribosyl)imidazole-4-carboxylate + L-aspartate + ATP = (2S)-2-[5-amino-1-(5-phospho-beta-D-ribosyl)imidazole-4-carboxamido]succinate + ADP + phosphate + 2 H(+) [RHEA:22628]
Step 2 of 2: adenylosuccinate lyase (EC 4.3.2.2). Genes: AWB67_00543 (A0A158FEV1)
  N(6)-(1,2-dicarboxyethyl)-AMP = fumarate + AMP [RHEA:16853]
  (2S)-2-[5-amino-1-(5-phospho-beta-D-ribosyl)imidazole-4-carboxamido]succinate = 5-amino-1-(5-phospho-beta-D-ribosyl)imidazole-4-carboxamide + fumarate [RHEA:23920]

Sub-pathway: formate from 10-formyl-5,6,7,8-tetrahydrofolate
Step 1 of 1: formyltetrahydrofolate deformylase (EC 3.5.1.10). Genes: purU (AWB67_01769, A0A158HI22), purU (AWB67_04261, A0A158JTN8)
  (6R)-10-formyltetrahydrofolate + H2O = (6S)-5,6,7,8-tetrahydrofolate + formate + H(+) [RHEA:19833]

Pathway: IMP biosynthesis via de novo pathway (purine metabolism) in Caballeronia terrestris.
